MapMan bin: DNA damage response > mismatch repair (MMR) > MSH2-x mismatch repair heterodimer components > component MSH3
Species: Oryza sativa ssp. japonica
Database: MapMan bin assignment (PLAZA 5.0)
Identifier: 14.7.1.2
Parent bin: DNA damage response > mismatch repair (MMR) > MSH2-x mismatch repair heterodimer components

Genes assigned to this bin (1):
- LOC4337442 (DNA mismatch repair protein MSH3)
